# Pentose and glucuronate interconversions - Corynebacterium variabile
KEGG pathway cva00040
Organism: Corynebacterium variabile (Prokaryotes > Bacteria > Actinomycetota > Corynebacterium)
Projected from a reference pathway through KEGG orthologs, so not all of it need apply to this organism.
Class: Metabolism > Carbohydrate metabolism

[Reactions]
* UDP-glucose <=> UDP-glucuronate. UDP-glucose + H2O + 2 NAD+ <=> UDP-glucuronate + 2 NADH + 2 H+ (R00286, EC 1.1.1.22). Catalysed by UDPglucose 6-dehydrogenase: udgA1 (CVAR_0324).
* D-Xylulose <=> D-Xylulose 5-phosphate. ATP + D-Xylulose <=> ADP + D-Xylulose 5-phosphate (R01639, EC 2.7.1.17). Catalysed by xylulokinase: xylB (CVAR_1683).
* D-Glucose 1-phosphate => UDP-glucose. UTP + D-Glucose 1-phosphate <=> Diphosphate + UDP-glucose (R00289, EC 2.7.7.9). Catalysed by UTP--glucose-1-phosphate uridylyltransferase: CVAR_2068.
* D-Ribulose 5-phosphate <=> D-Xylulose 5-phosphate (R01529, EC 5.1.3.1). Catalysed by ribulose-phosphate 3-epimerase: rpe (CVAR_3043).
